One subsystem of EMBL GEMs Rhodococcus defluvii Ca11, a genome-scale metabolic model of Rhodococcus defluvii Ca11: 5 reactions and 3 genes.
The model file names no subsystems; reactions are grouped by the subsystem or pathway that their identifiers have in BiGG, VMH, KEGG or MetaCyc, so a group may be only a fragment of its pathway.

reaction | equation | compartment | EC | gene rule | PMID
Acyl Carrier Protein Synthase | CoA + H2O -> 2 H+ + Pantetheine 4'-phosphate + Adenosine 3',5'-bisphosphate | cytosol | 3.6.1.- | WP_031939309.1 | -
Hydroxymethylpyrimidine kinase (CTP) | 4-Amino-5-hydroxymethyl-2-methylpyrimidine + CTP -> 4-Amino-2-methyl-5-phosphomethylpyrimidine + CDP + H+ | cytosol | - | WP_031940807.1 | -
Hydroxymethylpyrimidine kinase (UTP) | 4-Amino-5-hydroxymethyl-2-methylpyrimidine + UTP -> 4-Amino-2-methyl-5-phosphomethylpyrimidine + H+ + UDP | cytosol | - | WP_031940807.1 | -
Hydroxymethylpyrimidine kinase (GTP) | 4-Amino-5-hydroxymethyl-2-methylpyrimidine + GTP -> 4-Amino-2-methyl-5-phosphomethylpyrimidine + GDP + H+ | cytosol | - | WP_031940807.1 | -
2C-methyl-D-erythritol 2,4 cyclodiphosphate dehydratase | 2-C-methyl-D-erythritol 2,4-cyclodiphosphate + H+ + Ferredoxin (reduced form 4:2) -> 1-hydroxy-2-methyl-2-(E)-butenyl 4-diphosphate + H2O + Ferredoxin (oxidized form 4:2) | cytosol | - | WP_031939988.1 | -

Subsystem: Vitamins and Cofactor Biosynthesis